MapMan bin: Protein homeostasis > protein quality control > ER Quality Control (ERQC) machinery > BiP chaperone system
Species: Brassica rapa
Database: MapMan bin assignment (PLAZA 5.0)
Identifier: 19.1.1.2
Parent bin: Protein homeostasis > protein quality control > ER Quality Control (ERQC) machinery
Child terms with annotated genes: Protein homeostasis > protein quality control > ER Quality Control (ERQC) machinery > BiP chaperone system > ERdj3B-BiP-SDF2 chaperone complex (9); Protein homeostasis > protein quality control > ER Quality Control (ERQC) machinery > BiP chaperone system > co-chaperone (ERdj3a) (1); Protein homeostasis > protein quality control > ER Quality Control (ERQC) machinery > BiP chaperone system > co-chaperone (P58/ERdj6) (1); Protein homeostasis > protein quality control > ER Quality Control (ERQC) machinery > BiP chaperone system > co-chaperone (ERdj7) (1); Protein homeostasis > protein quality control > ER Quality Control (ERQC) machinery > BiP chaperone system > nucleotide exchange factor (Grp170) (2); Protein homeostasis > protein quality control > ER Quality Control (ERQC) machinery > BiP chaperone system > nucleotide exchange factor (Sil1) (1)

Protein homeostasis > protein quality control > ER Quality Control (ERQC) machinery > BiP chaperone system > ERdj3B-BiP-SDF2 chaperone complex (9):
- BraA04t15780Z
- BraA04t16127Z
- BraA04t17546Z
- BraA06t23323Z
- BraA06t24022Z
- BraA07t30248Z
- BraA09t40860Z
- BraA09t40990Z
- BraA10t44716Z

Protein homeostasis > protein quality control > ER Quality Control (ERQC) machinery > BiP chaperone system > co-chaperone (ERdj3a) (1):
- BraA05t22771Z

Protein homeostasis > protein quality control > ER Quality Control (ERQC) machinery > BiP chaperone system > co-chaperone (P58/ERdj6) (1):
BraA10t45311Z

Protein homeostasis > protein quality control > ER Quality Control (ERQC) machinery > BiP chaperone system > co-chaperone (ERdj7) (1):
- BraA01t03196Z

Protein homeostasis > protein quality control > ER Quality Control (ERQC) machinery > BiP chaperone system > nucleotide exchange factor (Grp170) (2):
BraA01t01991Z, BraA03t14104Z

Protein homeostasis > protein quality control > ER Quality Control (ERQC) machinery > BiP chaperone system > nucleotide exchange factor (Sil1) (1):
- BraA09t39969Z
